Valine, leucine and isoleucine biosynthesis - Ideonella dechloratans
KEGG pathway idc00290
Organism: Ideonella dechloratans (Prokaryotes > Bacteria > Betaproteobacteria > Ideonella)
The steps and any description are KEGG's general ones. This genome's genes are matched to them by orthology.
Class: Metabolism > Amino acid metabolism

## Valine/isoleucine biosynthesis, pyruvate => valine / 2-oxobutanoate => isoleucine (module M00019, complete in this genome)
(1) Pyruvate => (S)-2-Acetolactate. (S)-2-Acetolactate + CO2 <=> 2 Pyruvate (R00226, EC 2.2.1.6). Catalysed by acetolactate synthase I/II/III large subunit: LRM40_00085, LRM40_11315, LRM40_13140; acetolactate synthase I/III small subunit: ilvN (LRM40_11310).
(2) (S)-2-Acetolactate <=> 3-Hydroxy-3-methyl-2-oxobutanoic acid (R05071, EC 1.1.1.86). Catalysed by ketol-acid reductoisomerase: ilvC (LRM40_11305).
(3) 3-Hydroxy-3-methyl-2-oxobutanoic acid <=> (R)-2,3-Dihydroxy-3-methylbutanoate. (R)-2,3-Dihydroxy-3-methylbutanoate + NADP+ <=> 3-Hydroxy-3-methyl-2-oxobutanoic acid + NADPH + H+ (R04440, EC 1.1.1.86). Catalysed by ketol-acid reductoisomerase: ilvC.
  Alternative to steps 2-3: (S)-2-Acetolactate => (R)-2,3-Dihydroxy-3-methylbutanoate. (R)-2,3-Dihydroxy-3-methylbutanoate + NADP+ <=> (S)-2-Acetolactate + NADPH + H+ (R04439, EC 1.1.1.86). Catalysed by ketol-acid reductoisomerase: ilvC.
(4) (R)-2,3-Dihydroxy-3-methylbutanoate => 3-Methyl-2-oxobutanoic acid. (R)-2,3-Dihydroxy-3-methylbutanoate <=> 3-Methyl-2-oxobutanoic acid + H2O (R04441, EC 4.2.1.9). Catalysed by dihydroxy-acid dehydratase: ilvD (LRM40_11420).
(5) 3-Methyl-2-oxobutanoic acid => L-Valine. L-Valine + 2-Oxoglutarate <=> 3-Methyl-2-oxobutanoic acid + L-Glutamate (R01214, EC 2.6.1.42). Catalysed by branched-chain amino acid aminotransferase: LRM40_01530, LRM40_10810.
(6) New starting compound: 2-Oxobutanoate => (S)-2-Aceto-2-hydroxybutanoate. Pyruvate + 2-Oxobutanoate <=> (S)-2-Aceto-2-hydroxybutanoate + CO2 (R08648, EC 2.2.1.6). Catalysed by acetolactate synthase I/II/III large subunit: LRM40_00085, LRM40_11315, LRM40_13140; acetolactate synthase I/III small subunit: ilvN.
(7) (S)-2-Aceto-2-hydroxybutanoate <=> (R)-3-Hydroxy-3-methyl-2-oxopentanoate (R05069, EC 1.1.1.86). Catalysed by ketol-acid reductoisomerase: ilvC.
(8) (R)-3-Hydroxy-3-methyl-2-oxopentanoate <=> (R)-2,3-Dihydroxy-3-methylpentanoate. (R)-2,3-Dihydroxy-3-methylpentanoate + NADP+ <=> (R)-3-Hydroxy-3-methyl-2-oxopentanoate + NADPH + H+ (R05068, EC 1.1.1.86). Catalysed by ketol-acid reductoisomerase: ilvC.
(9) (R)-2,3-Dihydroxy-3-methylpentanoate => (S)-3-Methyl-2-oxopentanoic acid. (R)-2,3-Dihydroxy-3-methylpentanoate <=> (S)-3-Methyl-2-oxopentanoic acid + H2O (R05070, EC 4.2.1.9). Catalysed by dihydroxy-acid dehydratase: ilvD.
(10) (S)-3-Methyl-2-oxopentanoic acid => L-Isoleucine. L-Isoleucine + 2-Oxoglutarate <=> (S)-3-Methyl-2-oxopentanoic acid + L-Glutamate (R02199, EC 2.6.1.42). Catalysed by branched-chain amino acid aminotransferase: LRM40_01530, LRM40_10810.

## Leucine biosynthesis, 2-oxoisovalerate => 2-oxoisocaproate (module M00432, complete in this genome)
(1) 3-Methyl-2-oxobutanoic acid + Acetyl-CoA => alpha-Isopropylmalate. alpha-Isopropylmalate + CoA <=> Acetyl-CoA + 3-Methyl-2-oxobutanoic acid + H2O (R01213, EC 2.3.3.13). Catalysed by 2-isopropylmalate synthase: LRM40_11295, LRM40_17085.
(2) alpha-Isopropylmalate <=> (2R,3S)-3-Isopropylmalate. alpha-Isopropylmalate <=> 2-Isopropylmaleate + H2O (R03968, EC 4.2.1.33). Catalysed by 3-isopropylmalate/(R)-2-methylmalate dehydratase large subunit: leuC (LRM40_08025); 3-isopropylmalate/(R)-2-methylmalate dehydratase small subunit: leuD (LRM40_08035). Then: (2R,3S)-3-Isopropylmalate <=> 2-Isopropylmaleate + H2O (R04001, EC 4.2.1.33). Catalysed by 3-isopropylmalate/(R)-2-methylmalate dehydratase large subunit: leuC; 3-isopropylmalate/(R)-2-methylmalate dehydratase small subunit: leuD.
(3) (2R,3S)-3-Isopropylmalate => 4-Methyl-2-oxopentanoate. (2R,3S)-3-Isopropylmalate + NAD+ <=> (2S)-2-Isopropyl-3-oxosuccinate + NADH + H+ (R04426, EC 1.1.1.85). Catalysed by 3-isopropylmalate dehydrogenase: leuB (LRM40_08040). Then: 4-Methyl-2-oxopentanoate + CO2 <=> (2S)-2-Isopropyl-3-oxosuccinate (R01652). Non-enzymatic.

## Isoleucine biosynthesis, pyruvate => 2-oxobutanoate (module M00535, partly present)
(1) Pyruvate => (R)-2-Methylmalate. Reaction R07399. No gene is listed for this step.
(2) (R)-2-Methylmalate => 2-Methylmaleate. (R)-2-Methylmalate <=> 2-Methylmaleate + H2O (R03896, EC 4.2.1.35). Catalysed by 3-isopropylmalate/(R)-2-methylmalate dehydratase large subunit: leuC; 3-isopropylmalate/(R)-2-methylmalate dehydratase small subunit: leuD.
(3) 2-Methylmaleate => D-erythro-3-Methylmalate. 2-Methylmaleate + H2O <=> D-erythro-3-Methylmalate (R03898, EC 4.2.1.35). Catalysed by 3-isopropylmalate/(R)-2-methylmalate dehydratase large subunit: leuC; 3-isopropylmalate/(R)-2-methylmalate dehydratase small subunit: leuD.
(4) D-erythro-3-Methylmalate => 2-Oxobutanoate. 2-Oxobutanoate + CO2 + NADH + H+ <=> D-erythro-3-Methylmalate + NAD+ (R00994, EC 1.1.1.85). Catalysed by 3-isopropylmalate dehydrogenase: leuB.

## Further reactions
  L-Threonine => 2-Oxobutanoate. L-Threonine <=> 2-Oxobutanoate + Ammonia (R00996, EC 4.3.1.19). Catalysed by threonine dehydratase: ilvA (LRM40_03850).
  3-Methyl-2-oxobutanoic acid <=> L-Valine. L-Valine + Pyruvate <=> 3-Methyl-2-oxobutanoic acid + L-Alanine (R01215, EC 2.6.1.66). Catalysed by alanine-synthesizing transaminase: LRM40_09945.
  L-Leucine <=> 4-Methyl-2-oxopentanoate. L-Leucine + 2-Oxoglutarate <=> 4-Methyl-2-oxopentanoate + L-Glutamate (R01090, EC 2.6.1.42). Catalysed by branched-chain amino acid aminotransferase: LRM40_01530, LRM40_10810.

## Modules complete in this genome
  Valine/isoleucine biosynthesis, pyruvate => valine / 2-oxobutanoate => isoleucine (M00019)
  Isoleucine biosynthesis, threonine => 2-oxobutanoate => isoleucine (M00570)
  Leucine biosynthesis, 2-oxoisovalerate => 2-oxoisocaproate (M00432)
